Pathway: Pentose phosphate pathway - Euzebya pacifica
KEGG pathway euz00030
Organism: Euzebya pacifica (Prokaryotes > Bacteria > Actinomycetota > Euzebya)
Genes are placed on KEGG's reference pathway by orthology. The organism may not use every step.
Class: Metabolism > Carbohydrate metabolism

The pentose phosphate pathway is a process of glucose turnover that produces NADPH as reducing equivalents and pentoses as essential parts of nucleotides. There are two different phases in the pathway. One is irreversible oxidative phase in which glucose-6P is converted to ribulose-5P by oxidative decarboxylation, and NADPH is generated. The other is reversible non-oxidative phase in which phosphorylated sugars are interconverted to generate xylulose-5P, ribulose-5P, and ribose-5P. Phosphoribosyl pyrophosphate (PRPP) formed from ribose-5P is an activated compound used in the biosynthesis of histidine and purine/pyrimidine nucleotides. This pathway map also shows the Entner-Doudoroff pathway where 6-P-gluconate is dehydrated and then cleaved into pyruvate and glyceraldehyde-3P.

## Pentose phosphate pathway (Pentose phosphate cycle) (module M00004, complete in this genome)
Step 1: beta-D-Glucose 6-phosphate => D-Glucono-1,5-lactone 6-phosphate. beta-D-Glucose 6-phosphate + NADP+ <=> D-Glucono-1,5-lactone 6-phosphate + NADPH + H+ (R02736, EC 1.1.1.363, 1.1.1.49). Catalysed by glucose-6-phosphate 1-dehydrogenase: DVS28_a4789. Alternatively: beta-D-Glucose 6-phosphate + NAD+ <=> D-Glucono-1,5-lactone 6-phosphate + NADH + H+ (R10907, EC 1.1.1.363). Catalysed by glucose-6-phosphate 1-dehydrogenase: DVS28_a4789.
Step 2: D-Glucono-1,5-lactone 6-phosphate => 6-Phospho-D-gluconate. D-Glucono-1,5-lactone 6-phosphate + H2O <=> 6-Phospho-D-gluconate (R02035, EC 3.1.1.31). Catalysed by 6-phosphogluconolactonase: DVS28_a4790.
Step 3: 6-Phospho-D-gluconate => D-Ribulose 5-phosphate. 6-Phospho-D-gluconate + NADP+ <=> D-Ribulose 5-phosphate + CO2 + NADPH + H+ (R01528, EC 1.1.1.44). Catalysed by 6-phosphogluconate dehydrogenase: DVS28_a4788. Alternatively: 6-Phospho-D-gluconate + NAD+ <=> D-Ribulose 5-phosphate + CO2 + NADH + H+ (R10221, EC 1.1.1.343). Catalysed by 6-phosphogluconate dehydrogenase: DVS28_a4788.
Step 4: D-Ribulose 5-phosphate <=> D-Xylulose 5-phosphate (R01529, EC 5.1.3.1). Catalysed by ribulose-phosphate 3-epimerase: DVS28_a1651.
Step 5: From the product of step 3: D-Ribulose 5-phosphate <=> D-Ribose 5-phosphate. D-Ribose 5-phosphate <=> D-Ribulose 5-phosphate (R01056, EC 5.3.1.6). Catalysed by ribose 5-phosphate isomerase B: DVS28_a3770.
Step 6: D-Ribose 5-phosphate + D-Xylulose 5-phosphate <=> Sedoheptulose 7-phosphate + D-Glyceraldehyde 3-phosphate. Sedoheptulose 7-phosphate + D-Glyceraldehyde 3-phosphate <=> D-Ribose 5-phosphate + D-Xylulose 5-phosphate (R01641, EC 2.2.1.1). Catalysed by transketolase: DVS28_a2977.
Step 7: Sedoheptulose 7-phosphate + D-Glyceraldehyde 3-phosphate <=> D-Erythrose 4-phosphate + D-Fructose 6-phosphate (R08575, EC 2.2.1.2). Catalysed by transaldolase: DVS28_a2978.
Step 8: D-Erythrose 4-phosphate + D-Xylulose 5-phosphate <=> D-Fructose 6-phosphate + D-Glyceraldehyde 3-phosphate. D-Fructose 6-phosphate + D-Glyceraldehyde 3-phosphate <=> D-Erythrose 4-phosphate + D-Xylulose 5-phosphate (R01067, EC 2.2.1.1). Catalysed by transketolase: DVS28_a2977.
Step 9: D-Fructose 6-phosphate <=> alpha-D-Glucose 6-phosphate. alpha-D-Glucose 6-phosphate <=> D-Fructose 6-phosphate (R13199, EC 5.3.1.9). Catalysed by glucose-6-phosphate isomerase: DVS28_a3182; glucose/mannose-6-phosphate isomerase: DVS28_a0991.
Step 10: alpha-D-Glucose 6-phosphate <=> beta-D-Glucose 6-phosphate (R02739, EC 5.3.1.9). Catalysed by glucose-6-phosphate isomerase: DVS28_a3182; glucose/mannose-6-phosphate isomerase: DVS28_a0991.

## Formaldehyde assimilation, ribulose monophosphate pathway (module M00345, partly present)
Step 1: D-Ribulose 5-phosphate + Formaldehyde <=> D-arabino-Hex-3-ulose 6-phosphate. Reaction R05338. No gene is listed for this step.
Step 2: D-arabino-Hex-3-ulose 6-phosphate <=> D-Fructose 6-phosphate. Reaction R05339. No gene is listed for this step.
Step 3: D-Fructose 6-phosphate => D-Fructose 1,6-bisphosphate. ATP + D-Fructose 6-phosphate <=> ADP + D-Fructose 1,6-bisphosphate (R00756, EC 2.7.1.11). Catalysed by 6-phosphofructokinase 1: DVS28_a3492; ATP-dependent phosphofructokinase / diphosphate-dependent phosphofructokinase: DVS28_a1025, DVS28_a2799.
Step 4: D-Fructose 1,6-bisphosphate <=> D-Glyceraldehyde 3-phosphate. D-Fructose 1,6-bisphosphate <=> Glycerone phosphate + D-Glyceraldehyde 3-phosphate (R01068, EC 4.1.2.13). Catalysed by fructose-bisphosphate aldolase, class II: DVS28_a4291; fructose-bisphosphate aldolase, class I: DVS28_a4733.

## Further reactions
* D-Ribose 5-phosphate <=> 5-Phospho-alpha-D-ribose 1-diphosphate. ATP + D-Ribose 5-phosphate <=> AMP + 5-Phospho-alpha-D-ribose 1-diphosphate (R01049, EC 2.7.6.1). Catalysed by ribose-phosphate pyrophosphokinase: DVS28_a3960.
* D-Fructose 6-phosphate <=> D-Fructose 1,6-bisphosphate. Diphosphate + D-Fructose 6-phosphate <=> Orthophosphate + D-Fructose 1,6-bisphosphate (R00764, EC 2.7.1.90). Catalysed by ATP-dependent phosphofructokinase / diphosphate-dependent phosphofructokinase: DVS28_a1025, DVS28_a2799.
* D-Fructose 1,6-bisphosphate => D-Fructose 6-phosphate. D-Fructose 1,6-bisphosphate + H2O <=> D-Fructose 6-phosphate + Orthophosphate (R00762, EC 3.1.3.11). Catalysed by fructose-1,6-bisphosphatase II: DVS28_a3873.
* alpha-D-Glucose 6-phosphate <=> beta-D-Fructose 6-phosphate (R02740, EC 5.3.1.9). Catalysed by glucose-6-phosphate isomerase: DVS28_a3182; glucose/mannose-6-phosphate isomerase: DVS28_a0991.
* alpha-D-Ribose 1-phosphate <=> D-Ribose 5-phosphate (R01057, EC 5.4.2.2). Catalysed by phosphoglucomutase: DVS28_a1478.
* 2-Deoxy-D-ribose 5-phosphate <=> D-Glyceraldehyde 3-phosphate. 2-Deoxy-D-ribose 5-phosphate <=> D-Glyceraldehyde 3-phosphate + Acetaldehyde (R01066, EC 4.1.2.4). Catalysed by deoxyribose-phosphate aldolase: DVS28_a3089.

## Compounds on the reference map, across all species
Pyruvate; D-Glucose; D-Fructose 6-phosphate; D-Ribose 5-phosphate; D-Glyceraldehyde 3-phosphate; 5-Phospho-alpha-D-ribose 1-diphosphate; D-Ribose; 3-Phospho-D-glycerate; D-Glucono-1,5-lactone; D-Ribulose 5-phosphate; 2-Dehydro-3-deoxy-D-gluconate; beta-D-Glucose; D-Xylulose 5-phosphate; D-Gluconic acid; D-Glycerate; D-Erythrose 4-phosphate; 6-Phospho-D-gluconate; D-Fructose 1,6-bisphosphate; D-Glyceraldehyde; alpha-D-Ribose 1-phosphate; 2-Phospho-D-glycerate; alpha-D-Glucose 6-phosphate; 2-Deoxy-D-ribose 1-phosphate; 2-Deoxy-D-ribose 5-phosphate; D-Ribose 1,5-bisphosphate; beta-D-Glucose 6-phosphate; D-Ribulose 1,5-bisphosphate; 6-Phospho-2-dehydro-D-gluconate; D-Glucono-1,5-lactone 6-phosphate; Deoxyribose; Sedoheptulose; 2-Amino-2-deoxy-D-gluconate; 2-Dehydro-3-deoxy-6-phospho-D-gluconate; Sedoheptulose 7-phosphate; D-arabino-Hex-3-ulose 6-phosphate; 2-Keto-D-gluconic acid; D-Glucosaminate-6-phosphate

## Modules complete in this genome
* Pentose phosphate pathway (Pentose phosphate cycle) (M00004)
* PRPP biosynthesis, ribose-5P => PRPP (M00005)
* Pentose phosphate pathway, oxidative phase, glucose-6P => ribulose-5P (M00006)
* Pentose phosphate pathway, non-oxidative phase, fructose-6P => ribose-5P (M00007)

## Related pathways
* Glycolysis / Gluconeogenesis; Pentose and glucuronate interconversions; Galactose metabolism; Purine metabolism; Pyrimidine metabolism; Histidine metabolism; Glyoxylate and dicarboxylate metabolism; Vitamin B6 metabolism
